# Protein homeostasis > ubiquitin-proteasome system > membrane-associated protein degradation > ER-associated protein degradation (ERAD) > substrate processing > ubiquitin-binding adaptor (UFD3)

Organism: Gossypium hirsutum
Source: MapMan bin assignment (PLAZA 5.0)

Genes assigned to this bin (2):
- Gohir.D04G159300
- Gohir.A04G117600

Identifier: 19.2.4.2.3.2
Parent bin: Protein homeostasis > ubiquitin-proteasome system > membrane-associated protein degradation > ER-associated protein degradation (ERAD) > substrate processing
